Organism: Brassica rapa
Source: MapMan bin assignment (PLAZA 5.0)

Reader protein (11):
BraA05t20099Z, BraA09t36135Z, BraA05t22962Z, BraA06t24835Z, BraA08t33292Z, BraA06t26716Z, BraA08t34476Z, BraA07t28877Z, BraA09t39229Z, BraA03t12547Z, BraA01t04512Z

Ribonuclease (5):
BraA01t04662Z, BraA03t12057Z, BraA03t12422Z, BraA09t39574Z, BraA03t12424Z

Type-1A topoisomerase (1):
BraA03t11062Z

Plastidial hybrid helicase (2):
BraA03t11013Z BraA10t42751Z

MapMan bin: RNA biosynthesis > RNA polymerase II-dependent transcription > transcription termination > R-loop removal
Identifier: 15.3.6.2
Parent bin: RNA biosynthesis > RNA polymerase II-dependent transcription > transcription termination
Child terms with annotated genes: RNA biosynthesis > RNA polymerase II-dependent transcription > transcription termination > R-loop removal > R-loop reader protein (ALBA1/2) (11); RNA biosynthesis > RNA polymerase II-dependent transcription > transcription termination > R-loop removal > ribonuclease (RNH1) (5); RNA biosynthesis > RNA polymerase II-dependent transcription > transcription termination > R-loop removal > type-1A topoisomerase (TOP3b) (1); RNA biosynthesis > RNA polymerase II-dependent transcription > transcription termination > R-loop removal > plastidial DNA:RNA hybrid helicase (RHON1) (2)
